Oxidative phosphorylation - Deinococcus aquaticus
KEGG pathway daqu00190
Organism: Deinococcus aquaticus (Prokaryotes > Bacteria > Deinococcota > Deinococcus)
Projected from a reference pathway through KEGG orthologs, so not all of it need apply to this organism.
Class: Metabolism > Energy metabolism

[Reactions]
  Succinate + Quinone => Fumarate + Hydroquinone. Quinone + Succinate <=> Hydroquinone + Fumarate (R02164, EC 1.3.5.1). Catalysed by succinate dehydrogenase flavoprotein subunit: sdhA (M8445_10655); succinate dehydrogenase iron-sulfur subunit: M8445_10650; succinate dehydrogenase cytochrome b subunit: sdhC (M8445_10665); succinate dehydrogenase membrane anchor subunit: M8445_10660.
  Ubiquinone + NADH + H+ => Ubiquinol + NAD+. Ubiquinone + NADH + H+ + 4 H+ <=> Ubiquinol + NAD+ + 4 H+ (R11945, EC 7.1.1.2). Catalysed by NADH-quinone oxidoreductase subunit A: M8445_07825; NADH-quinone oxidoreductase subunit B: M8445_07830; NADH-quinone oxidoreductase subunit C: M8445_07835; NADH-quinone oxidoreductase subunit D: nuoD (M8445_07840); NADH-quinone oxidoreductase subunit E: nuoE (M8445_07845); NADH-quinone oxidoreductase subunit F: nuoF (M8445_07850); NADH-quinone oxidoreductase subunit G: nuoG (M8445_07855); NADH-quinone oxidoreductase subunit H: nuoH (M8445_07860); NADH-quinone oxidoreductase subunit I: nuoI (M8445_07865); NADH-quinone oxidoreductase subunit J: M8445_07870; NADH-quinone oxidoreductase subunit K: nuoK (M8445_07875); NADH-quinone oxidoreductase subunit L: nuoL (M8445_07880); NADH-quinone oxidoreductase subunit M: M8445_07885; NADH-quinone oxidoreductase subunit N: M8445_07890.

[Other genes on the map]
  M8445_00005: NAD(P)/FAD-dependent oxidoreductase [K03885; EC 1.6.5.9]
  M8445_02950: heme o synthase [K02257; EC 2.5.1.141]
  M8445_08385: b(o/a)3-type cytochrome-c oxidase subunit 1 [K02274; EC 7.1.1.9]
  M8445_02960: cbb3-type cytochrome c oxidase subunit I [K15408; EC 7.1.1.9]
  coxB (M8445_02955): cytochrome c oxidase subunit II [K02275; EC 7.1.1.9]
  M8445_08380: cytochrome C oxidase subunit II [K02275; EC 7.1.1.9]
  M8445_02945: COX15/CtaA family protein [K02259; EC 1.17.99.9]
  M8445_05430: V-type ATP synthase subunit A [K02117; EC 7.1.2.2, 7.2.2.1]
  M8445_05435: V-type ATP synthase subunit B [K02118]
  M8445_05420: V-type ATPase subunit [K02119]
  M8445_05440: V-type ATP synthase subunit D [K02120]
  M8445_05415: V-type ATP synthase subunit E [K02121]
  M8445_05425: V-type ATP synthase subunit F [K02122]
  M8445_05405: V-type ATP synthase subunit I [K02123]
  M8445_05410: V-type ATP synthase subunit K [K02124]
  M8445_03455: manganese-dependent inorganic pyrophosphatase [K15986; EC 3.6.1.1]
  ppk1 (M8445_08450): polyphosphate kinase 1 [K00937; EC 2.7.4.1]

[Compounds on the reference map, across all species]
H2O; ATP; NAD+; NADH; Oxygen; ADP; Orthophosphate; Diphosphate; Succinate; H+; Fumarate; Triphosphate

[Modules complete in this genome]
  NADH:quinone oxidoreductase, prokaryotes (M00144)
  Succinate dehydrogenase, prokaryotes (M00149)
  Cytochrome c oxidase, prokaryotes (M00155)
